D-alanine biosynthesis in Actinomyces radicidentis

Class: Amino-acid biosynthesis. Proteins placed by automatic annotation (unreviewed entries).

Sub-pathway: D-alanine from L-alanine
Step 1 of 1: alanine racemase (EC 5.1.1.1). Genes: AXF14_07375 (A0A0X8JGP5)
  L-alanine = D-alanine [RHEA:20249]
